L-lysine degradation via saccharopine pathway in Elaeis guineensis

Class: Amino-acid degradation. Proteins placed by automatic annotation (unreviewed entries).

Sub-pathway: glutaryl-CoA from L-lysine
Step 6 of 6: dihydrolipoyllysine-residue succinyltransferase (EC 2.3.1.61). Genes: LOC105061406 (A0A6I9SHB2), LOC105034968 (A0A6J0PBS7)
  N(6)-[(R)-dihydrolipoyl]-L-lysyl-[protein] + succinyl-CoA = N(6)-[(R)-S(8)-succinyldihydrolipoyl]-L-lysyl-[protein] + CoA [RHEA:15213]

Not placed at a step:
Other members. Genes: LOC105041974 (A0A8N4EUU4)
